A KEGG organism pathway
Organism: Virgibacillus halodenitrificans (Prokaryotes > Bacteria > Bacilli > Virgibacillus)
Derived from the reference map by orthology, which does not show that the pathway is active here.

[Reaction sequence 1]
1. Phosphoenolpyruvate + D-Erythrose 4-phosphate => 2-Dehydro-3-deoxy-D-arabino-heptonate 7-phosphate. Phosphoenolpyruvate + D-Erythrose 4-phosphate + H2O <=> 2-Dehydro-3-deoxy-D-arabino-heptonate 7-phosphate + Orthophosphate (R01826, EC 2.5.1.54). Catalysed by 3-deoxy-7-phosphoheptulonate synthase / chorismate mutase: BME96_07325.
2. 2-Dehydro-3-deoxy-D-arabino-heptonate 7-phosphate => 3-Dehydroquinate. 2-Dehydro-3-deoxy-D-arabino-heptonate 7-phosphate <=> 3-Dehydroquinate + Orthophosphate (R03083, EC 4.2.3.4). Catalysed by 3-dehydroquinate synthase: BME96_09745.
3. 3-Dehydroquinate <=> 3-Dehydroshikimate. 3-Dehydroquinate <=> 3-Dehydroshikimate + H2O (R03084, EC 4.2.1.10). Catalysed by 3-dehydroquinate dehydratase I: BME96_13240.
4. 3-Dehydroshikimate <=> Shikimate. Shikimate + NADP+ <=> 3-Dehydroshikimate + NADPH + H+ (R02413, EC 1.1.1.25). Catalysed by shikimate dehydrogenase: BME96_08415.
5. Shikimate => Shikimate 3-phosphate. ATP + Shikimate <=> ADP + Shikimate 3-phosphate (R02412, EC 2.7.1.71). Catalysed by shikimate kinase: BME96_13245.
6. Shikimate 3-phosphate <=> 5-O-(1-Carboxyvinyl)-3-phosphoshikimate. Phosphoenolpyruvate + Shikimate 3-phosphate <=> Orthophosphate + 5-O-(1-Carboxyvinyl)-3-phosphoshikimate (R03460, EC 2.5.1.19). Catalysed by 3-phosphoshikimate 1-carboxyvinyltransferase: BME96_09765.
7. 5-O-(1-Carboxyvinyl)-3-phosphoshikimate => Chorismate. 5-O-(1-Carboxyvinyl)-3-phosphoshikimate <=> Chorismate + Orthophosphate (R01714, EC 4.2.3.5). Catalysed by chorismate synthase: BME96_09740.

[Reaction sequence 2]
1. Chorismate => Anthranilate. Chorismate + Ammonia <=> Anthranilate + Pyruvate + H2O (R00985, EC 4.1.3.27). Catalysed by anthranilate synthase component I: BME96_01770; anthranilate synthase component II: BME96_01765. Alternatively: Chorismate + L-Glutamine <=> Anthranilate + Pyruvate + L-Glutamate (R00986, EC 4.1.3.27). Catalysed by anthranilate synthase component I: BME96_01770; anthranilate synthase component II: BME96_01765.
2. Anthranilate <=> N-(5-Phospho-D-ribosyl)anthranilate. N-(5-Phospho-D-ribosyl)anthranilate + Diphosphate <=> Anthranilate + 5-Phospho-alpha-D-ribose 1-diphosphate (R01073, EC 2.4.2.18). Catalysed by anthranilate phosphoribosyltransferase: BME96_01760.
3. N-(5-Phospho-D-ribosyl)anthranilate <=> 1-(2-Carboxyphenylamino)-1-deoxy-D-ribulose 5-phosphate (R03509, EC 5.3.1.24). Catalysed by phosphoribosylanthranilate isomerase: BME96_01750.
4. 1-(2-Carboxyphenylamino)-1-deoxy-D-ribulose 5-phosphate <=> Indoleglycerol phosphate. 1-(2-Carboxyphenylamino)-1-deoxy-D-ribulose 5-phosphate <=> Indoleglycerol phosphate + CO2 + H2O (R03508, EC 4.1.1.48). Catalysed by indole-3-glycerol phosphate synthase: BME96_01755.
5. Indoleglycerol phosphate <=> L-Tryptophan. L-Serine + Indoleglycerol phosphate <=> L-Tryptophan + D-Glyceraldehyde 3-phosphate + H2O (R02722, EC 4.2.1.20). Catalysed by tryptophan synthase alpha chain: BME96_01740; tryptophan synthase beta chain: BME96_01745.

[Reaction sequence 3]
1. Chorismate <=> Prephenate (R01715, EC 5.4.99.5). Catalysed by chorismate mutase: BME96_09750; 3-deoxy-7-phosphoheptulonate synthase / chorismate mutase: BME96_07325.
2. Prephenate => Phenylpyruvate. Prephenate <=> Phenylpyruvate + H2O + CO2 (R01373, EC 4.2.1.51). Catalysed by prephenate dehydratase: BME96_08130.
3. Phenylpyruvate <=> L-Phenylalanine. L-Phenylalanine + 2-Oxoglutarate <=> Phenylpyruvate + L-Glutamate (R00694, EC 2.6.1.1, 2.6.1.9). Catalysed by aspartate aminotransferase: BME96_09880; histidinol-phosphate aminotransferase: BME96_01935, BME96_09755.

[Reaction sequence 4]
1. Chorismate <=> Prephenate. Reaction R01715 (BME96_09750, BME96_07325), as in step 1 of reaction sequence 3.
2. Prephenate <=> 3-(4-Hydroxyphenyl)pyruvate. Prephenate + NAD+ <=> 3-(4-Hydroxyphenyl)pyruvate + CO2 + NADH + H+ (R01728, EC 1.3.1.12). Catalysed by prephenate dehydrogenase: BME96_09760.
3. 3-(4-Hydroxyphenyl)pyruvate <=> L-Tyrosine. L-Tyrosine + 2-Oxoglutarate <=> 3-(4-Hydroxyphenyl)pyruvate + L-Glutamate (R00734, EC 2.6.1.1, 2.6.1.9). Catalysed by aspartate aminotransferase: BME96_09880; histidinol-phosphate aminotransferase: BME96_01935, BME96_09755.

[Further reactions]
* L-Arogenate => L-Phenylalanine. L-Arogenate <=> L-Phenylalanine + H2O + CO2 (R00691, EC 4.2.1.51). Catalysed by prephenate dehydratase: BME96_08130.
* Indoleglycerol phosphate <=> Indole. Indoleglycerol phosphate <=> Indole + D-Glyceraldehyde 3-phosphate (R02340, EC 4.2.1.20). Catalysed by tryptophan synthase alpha chain: BME96_01740; tryptophan synthase beta chain: BME96_01745.
* Indole => L-Tryptophan. L-Serine + Indole <=> L-Tryptophan + H2O (R00674, EC 4.2.1.20). Catalysed by tryptophan synthase alpha chain: BME96_01740; tryptophan synthase beta chain: BME96_01745.

The pathway described above: Phenylalanine, tyrosine and tryptophan biosynthesis - Virgibacillus halodenitrificans
KEGG pathway vhl00400
Class: Metabolism > Amino acid metabolism

[Modules complete in this genome]
* Shikimate pathway, phosphoenolpyruvate + erythrose-4P => chorismate (M00022)
* Tryptophan biosynthesis, chorismate => tryptophan (M00023)
